Vitamin B6 metabolism in Collinsella aerofaciens ERR2230090
Subsystem of AGORA2 Collinsella aerofaciens ERR2230090, a genome-scale metabolic model of Collinsella aerofaciens ERR2230090, version 2.01. It holds 7 reactions and 6 genes.

reaction | equation | compartment | EC | gene rule | PMID
Erythrose 4-phosphate dehydrogenase | D-Erythrose 4-phosphate + Water + Nicotinamide adenine dinucleotide <=> 4-Phospho-D-erythronate + 2 proton + Nicotinamide adenine dinucleotide - reduced | cytosol | 1.2.1.72 | ERR2230090.contigs.RAST.CDS.372 | -
Pyridoxine biosynthesis glutamine amidotransferase | Glyceraldehyde 3-phosphate + L-glutamine + D-ribulose 5-phosphate(2-) => L-glutamate + 3 Water + proton + hydrogenphosphate + Pyridoxal 5-phosphate | cytosol | 2.4.2.- | ERR2230090.contigs.RAST.CDS.239 or ERR2230090.contigs.RAST.CDS.238 | -
O-Phospho-4-hydroxy-L-threonine:2-oxoglutarate aminotransferase | L-glutamate + 2-Oxo-3-hydroxy-4-phosphobutanoate <=> 2-Oxoglutarate + O-Phospho-4-hydroxy-L-threonine | cytosol | 2.6.1.52 | ERR2230090.contigs.RAST.CDS.250 | -
4-Hydroxy-L-threonine synthase | Water + O-Phospho-4-hydroxy-L-threonine => 4-Hydroxy-L-threonine + hydrogenphosphate | cytosol | 4.2.3.1 | ERR2230090.contigs.RAST.CDS.340 | -
Pyridoxamine Kinase | ATP + Pyridoxamine => ADP + proton + Pyridoxamine 5-phosphate | cytosol | 2.7.1.35 | ERR2230090.contigs.RAST.CDS.1035 | -
Pyridoxal Kinase | ATP + Pyridoxal => ADP + proton + Pyridoxal 5-phosphate | cytosol | 2.7.1.35 | ERR2230090.contigs.RAST.CDS.1035 | -
Pyridoxine Kinase | ATP + Pyridoxine => ADP + proton + Pyridoxine 5-phosphate | cytosol | 2.7.1.35 | ERR2230090.contigs.RAST.CDS.1035 | -